Pathway: Sulfoquinovose metabolism - Flagellimonas aurea
KEGG pathway faw00566
Organism: Flagellimonas aurea (Prokaryotes > Bacteria > Bacteroidota > Flagellimonas)
Derived from the reference map by orthology, which does not show that the pathway is active here.
Only part of this genome's gene assignments is listed here.

[Reactions]
(2R)-3-Sulfolactate <=> 3-Sulfopyruvate. (2R)-3-Sulfolactate + NAD+ <=> 3-Sulfopyruvate + NADH + H+ (R07136, EC 1.1.1.37). Catalysed by malate dehydrogenase: mdh (ABWH94_08445).
